Protoporphyrin-IX biosynthesis in Melghirimyces thermohalophilus

Class: Porphyrin-containing compound metabolism. Proteins placed by automatic annotation (unreviewed entries).

Sub-pathway: 5-aminolevulinate from L-glutamyl-tRNA(Glu)
Step 1 of 2: glutamyl-tRNA reductase (EC 1.2.1.70). Genes: hemA (SAMN04488112_104137, A0A1G6JQC5)
  (S)-4-amino-5-oxopentanoate + tRNA(Glu) + NADP(+) = L-glutamyl-tRNA(Glu) + NADPH + H(+) [RHEA:12344]
Step 2 of 2: glutamate-1-semialdehyde 2,1-aminomutase (EC 5.4.3.8). Genes: hemL (SAMN04488112_102237, A0A1G6IH48), hemL (SAMN04488112_104131, A0A1G6JPI5)
  (S)-4-amino-5-oxopentanoate = 5-aminolevulinate [RHEA:14265]

Sub-pathway: coproporphyrinogen-III from 5-aminolevulinate
Step 1 of 4: porphobilinogen synthase (EC 4.2.1.24). Genes: SAMN04488112_104133 (A0A1G6JPS7)
  2 5-aminolevulinate = porphobilinogen + 2 H2O + H(+) [RHEA:24064]
Step 3 of 4: uroporphyrinogen-III synthase (EC 4.2.1.75). Genes: SAMN04488112_104134 (A0A1G6JPY4)
  hydroxymethylbilane = uroporphyrinogen III + H2O [RHEA:18965]
Step 4 of 4: uroporphyrinogen decarboxylase (EC 4.1.1.37). Genes: hemE (SAMN04488112_108146, A0A1G6LVG1)
  uroporphyrinogen III + 4 H(+) = coproporphyrinogen III + 4 CO2 [RHEA:19865]
